L-proline degradation into L-glutamate in Halomonas elongata DSM 2581

Class: Amino-acid degradation. Proteins placed by automatic annotation (unreviewed entries).

Sub-pathway: L-glutamate from L-proline
Step 2 of 2: L-glutamate gamma-semialdehyde dehydrogenase (EC 1.2.1.88); proline dehydrogenase (EC 1.5.5.2). Genes: putA (HELO_1802, E1V8R1)
  L-glutamate 5-semialdehyde + NAD(+) + H2O = L-glutamate + NADH + 2 H(+) [RHEA:30235]
  L-proline + a quinone = (S)-1-pyrroline-5-carboxylate + a quinol + H(+) [RHEA:23784]
